# Chlorocyclohexane and chlorobenzene degradation - Aeribacillus pallidus
KEGG pathway apak00361
Organism: Aeribacillus pallidus (Prokaryotes > Bacteria > Bacilli > Aeribacillus)
Projected from a reference pathway through KEGG orthologs, so not all of it need apply to this organism.
Only part of this genome's gene assignments is listed here.
Class: Metabolism > Xenobiotics biodegradation and metabolism

Reactions:
- 4-Chlorocatechol => 5-Chloro-2-hydroxymuconic semialdehyde. 4-Chlorocatechol + Oxygen <=> 5-Chloro-2-hydroxymuconic semialdehyde (R05406, EC 1.13.11.2). Catalysed by catechol 2,3-dioxygenase: AP3564_02100; catechol 2,3-dioxygenase: AP3564_06715.
